L-proline degradation into L-glutamate in Adhaeribacter rhizoryzae

Class: Amino-acid degradation. Proteins placed by automatic annotation (unreviewed entries).

Sub-pathway: L-glutamate from L-proline
Step 2 of 2: L-glutamate gamma-semialdehyde dehydrogenase (EC 1.2.1.88). Genes: pruA (F0145_22955, A0A5M6CYS6)
  L-glutamate 5-semialdehyde + NAD(+) + H2O = L-glutamate + NADH + 2 H(+) [RHEA:30235]
